Organism: Amycolatopsis arida. Proteins placed by automatic annotation (unreviewed entries).

Sub-pathway: 5-aminolevulinate from L-glutamyl-tRNA(Glu)
Step 1 of 2: glutamyl-tRNA reductase (EC 1.2.1.70). Genes: hemA (SAMN05421810_1075, A0A1I5Y8N7)
  (S)-4-amino-5-oxopentanoate + tRNA(Glu) + NADP(+) = L-glutamyl-tRNA(Glu) + NADPH + H(+) [RHEA:12344]
Step 2 of 2: glutamate-1-semialdehyde 2,1-aminomutase (EC 5.4.3.8). Genes: hemL (SAMN05421810_111204, A0A1I6A9U1)
  (S)-4-amino-5-oxopentanoate = 5-aminolevulinate [RHEA:14265]

Sub-pathway: coproporphyrinogen-III from 5-aminolevulinate
Step 1 of 4: porphobilinogen synthase (EC 4.2.1.24). Genes: SAMN05421810_1071 (A0A1I5Y8J0)
  2 5-aminolevulinate = porphobilinogen + 2 H2O + H(+) [RHEA:24064]
Step 4 of 4: uroporphyrinogen decarboxylase (EC 4.1.1.37). Genes: hemE (SAMN05421810_110169, A0A1I5ZVR1)
  uroporphyrinogen III + 4 H(+) = coproporphyrinogen III + 4 CO2 [RHEA:19865]

Pathway: protoporphyrin-IX biosynthesis (porphyrin-containing compound metabolism) in Amycolatopsis arida.
